Regulon: GRMZM2G050305 targets
Species: Zea mays
Database: PlantRegMap
Family: MYB
Method: promoter scan with the factor's binding motif, no further support

Genes with the motif in their promoter (696):
A1, AC166636.1_FG008, AC186309.3_FG006, AC188718.3_FG005, AC188831.3_FG005, AC191050.3_FG003, AC191073.2_FG001, AC191551.3_FG003, AC191731.3_FG001, AC192381.3_FG004, AC194016.3_FG001, AC194180.3_FG004, AC195785.3_FG004, AC197021.3_FG004, AC197583.2_FG003, AC197705.4_FG011, AC198081.2_FG001, AC198518.3_FG003, AC199175.2_FG003, AC199315.4_FG002, AC199779.3_FG006, AC201740.3_FG003, AC201977.3_FG005, AC203176.4_FG003, AC203966.5_FG002,
AC203972.3_FG001, AC205466.3_FG003, AC206941.2_FG002, AC207798.2_FG003, AC208201.3_FG001, AC208610.3_FG010, AC209208.3_FG001, AC209647.2_FG001, AC209647.2_FG002, AC209729.3_FG003, AC209744.3_FG001, AC212835.3_FG002, AC213612.3_FG002, AC216010.3_FG001, AC217358.3_FG003, AC217946.3_FG005, AC226536.2_FG001, AC231745.1_FG004, AC231747.1_FG001, AC233880.1_FG005, AC233953.1_FG004, AC234091.1_FG001, AC234175.1_FG010, BA1, CNR6,
GRMZM2G000103, GRMZM2G000623, GRMZM2G000692, GRMZM2G000973, GRMZM2G002642, GRMZM2G002756, GRMZM2G003028, GRMZM2G003059, GRMZM2G003076, GRMZM2G003090, GRMZM2G003501, GRMZM2G003518, GRMZM2G003669, GRMZM2G003897, GRMZM2G004092, GRMZM2G005080, GRMZM2G005715, GRMZM2G006246, GRMZM2G007489, GRMZM2G007734, GRMZM2G007899, GRMZM2G007957, GRMZM2G008247, GRMZM2G008444, GRMZM2G008528,
GRMZM2G009690, GRMZM2G010871, GRMZM2G012046, GRMZM2G012690, GRMZM2G012861, GRMZM2G012904, GRMZM2G013546, GRMZM2G013730, GRMZM2G015287, GRMZM2G015418, GRMZM2G016844, GRMZM2G017113, GRMZM2G017186, GRMZM2G018366, GRMZM2G018403, GRMZM2G018941, GRMZM2G019586, GRMZM2G019721, GRMZM2G019806, GRMZM2G020242, GRMZM2G021416, GRMZM2G021471, GRMZM2G021816, GRMZM2G021998, GRMZM2G023214,
GRMZM2G023715, GRMZM2G023791, GRMZM2G023999, GRMZM2G024159, GRMZM2G024693, GRMZM2G024697, GRMZM2G026900, GRMZM2G027782, GRMZM2G028183, GRMZM2G028501, GRMZM2G028685, GRMZM2G028905, GRMZM2G029583, GRMZM2G030009, GRMZM2G030511, GRMZM2G030578, GRMZM2G031572, GRMZM2G031607, GRMZM2G031718, GRMZM2G032095, GRMZM2G032171, GRMZM2G032198, GRMZM2G032555, GRMZM2G033612, GRMZM2G034797,
GRMZM2G035341, GRMZM2G035709, GRMZM2G035839, GRMZM2G035992, GRMZM2G036217, GRMZM2G037768, GRMZM2G038126, GRMZM2G038291, GRMZM2G038412, GRMZM2G038882, GRMZM2G039592, GRMZM2G040548, GRMZM2G040933, GRMZM2G041463, GRMZM2G041554, GRMZM2G041668, GRMZM2G042797, GRMZM2G043980, GRMZM2G044512, GRMZM2G044832, GRMZM2G045192, GRMZM2G045531, GRMZM2G045686, GRMZM2G045690, GRMZM2G046098,
GRMZM2G046755, GRMZM2G046776, GRMZM2G047238, GRMZM2G047457, GRMZM2G047949, GRMZM2G048045, GRMZM2G048375, GRMZM2G048450, GRMZM2G049565, GRMZM2G050273, GRMZM2G050730, GRMZM2G050829, GRMZM2G051059, GRMZM2G051090, GRMZM2G052423, GRMZM2G052685, GRMZM2G053140, GRMZM2G054023, GRMZM2G055566, GRMZM2G055982, GRMZM2G057386, GRMZM2G057475, GRMZM2G057491, GRMZM2G057508, GRMZM2G058305,
GRMZM2G060344, GRMZM2G060630, GRMZM2G061735, GRMZM2G061879, GRMZM2G063340, GRMZM2G063700, GRMZM2G063754, GRMZM2G063765, GRMZM2G063961, GRMZM2G064278, GRMZM2G064360, GRMZM2G064845, GRMZM2G064896, GRMZM2G065915, GRMZM2G066051, GRMZM2G066208, GRMZM2G066602, GRMZM2G067388, GRMZM2G068277, GRMZM2G068917, GRMZM2G069005, GRMZM2G069095, GRMZM2G069169, GRMZM2G070226, GRMZM2G070255,
GRMZM2G070717, GRMZM2G070765, GRMZM2G071076, GRMZM2G071630, GRMZM2G071744, GRMZM2G071758, GRMZM2G072415, GRMZM2G072669, GRMZM2G072682, GRMZM2G073180, GRMZM2G073731, GRMZM2G073928, GRMZM2G073943, GRMZM2G074718, GRMZM2G074824, GRMZM2G075150, GRMZM2G075315, GRMZM2G075528, GRMZM2G075906, GRMZM2G076905, GRMZM2G077214, GRMZM2G077222, GRMZM2G078368, GRMZM2G078480, GRMZM2G078548,
GRMZM2G079746, GRMZM2G079949, GRMZM2G080174, GRMZM2G080497, GRMZM2G080549, GRMZM2G081541, GRMZM2G081745, GRMZM2G081848, GRMZM2G083328, GRMZM2G083599, GRMZM2G084054, GRMZM2G084465, GRMZM2G084486, GRMZM2G085934, GRMZM2G086441, GRMZM2G086636, GRMZM2G086937, GRMZM2G087137, GRMZM2G088653, GRMZM2G088795, GRMZM2G088843, GRMZM2G089086, GRMZM2G089638, GRMZM2G090051, GRMZM2G090217,
GRMZM2G090616, GRMZM2G091061, GRMZM2G091160, GRMZM2G091168, GRMZM2G091635, GRMZM2G091643, GRMZM2G091837, GRMZM2G092000, GRMZM2G092123, GRMZM2G092741, GRMZM2G093092, GRMZM2G093096, GRMZM2G093950, GRMZM2G094054, GRMZM2G094951, GRMZM2G094959, GRMZM2G095239, GRMZM2G095763, GRMZM2G095786, GRMZM2G096705, GRMZM2G097129, GRMZM2G097605, GRMZM2G097738, GRMZM2G098058, GRMZM2G099074,
GRMZM2G099522, GRMZM2G099989, GRMZM2G100102, GRMZM2G100176, GRMZM2G100403, GRMZM2G100593, GRMZM2G101117, GRMZM2G101499, GRMZM2G101533, GRMZM2G102014, GRMZM2G102174, GRMZM2G102580, GRMZM2G103793, GRMZM2G104013, GRMZM2G104076, GRMZM2G104288, GRMZM2G104649, GRMZM2G104955, GRMZM2G106283, GRMZM2G106511, GRMZM2G106732, GRMZM2G107073, GRMZM2G107414, GRMZM2G107495, GRMZM2G107679,
GRMZM2G107987, GRMZM2G108166, GRMZM2G108273, GRMZM2G108338, GRMZM2G108396, GRMZM2G108898, GRMZM2G109159, GRMZM2G109383, GRMZM2G109546, GRMZM2G109967, GRMZM2G110398, GRMZM2G110421, GRMZM2G110832, GRMZM2G111112, GRMZM2G111309, GRMZM2G111593, GRMZM2G111706, GRMZM2G112056, GRMZM2G112176, GRMZM2G112579, GRMZM2G112628, GRMZM2G112764, GRMZM2G112912, GRMZM2G113065, GRMZM2G113159,
GRMZM2G113668, GRMZM2G113742, GRMZM2G114172, GRMZM2G114362, GRMZM2G114653, GRMZM2G114954, GRMZM2G115013, GRMZM2G115921, GRMZM2G116626, GRMZM2G116671, GRMZM2G116919, GRMZM2G116952, GRMZM2G117113, GRMZM2G117153, GRMZM2G117615, GRMZM2G118250, GRMZM2G118467, GRMZM2G119475, GRMZM2G120421, GRMZM2G120619, GRMZM2G120621, GRMZM2G120876, GRMZM2G120973, GRMZM2G121047, GRMZM2G121237,
GRMZM2G122061, GRMZM2G122239, GRMZM2G122520, GRMZM2G124530, GRMZM2G124708, GRMZM2G126038, GRMZM2G126413, GRMZM2G127416, GRMZM2G127457, GRMZM2G127893, GRMZM2G127948, GRMZM2G128219, GRMZM2G128515, GRMZM2G130119, GRMZM2G130230, GRMZM2G130302, GRMZM2G130699, GRMZM2G131135, GRMZM2G131597, GRMZM2G132373, GRMZM2G132991, GRMZM2G133382, GRMZM2G133413, GRMZM2G133454, GRMZM2G134023,
GRMZM2G134176, GRMZM2G134708, GRMZM2G134886, GRMZM2G135044, GRMZM2G135052, GRMZM2G135320, GRMZM2G135706, GRMZM2G135782, GRMZM2G137528, GRMZM2G137676, GRMZM2G137959, GRMZM2G137971, GRMZM2G139360, GRMZM2G139441, GRMZM2G140033, GRMZM2G140095, GRMZM2G140231, GRMZM2G140342, GRMZM2G140758, GRMZM2G140805, GRMZM2G141241, GRMZM2G141647, GRMZM2G141707, GRMZM2G141799, GRMZM2G142661,
GRMZM2G142873, GRMZM2G143242, GRMZM2G143332, GRMZM2G143354, GRMZM2G143870, GRMZM2G144480, GRMZM2G144618, GRMZM2G144868, GRMZM2G144898, GRMZM2G145045, GRMZM2G145376, GRMZM2G145951, GRMZM2G145962, GRMZM2G146225, GRMZM2G146583, GRMZM2G146866, GRMZM2G146971, GRMZM2G147619, GRMZM2G147659, GRMZM2G147856, GRMZM2G148118, GRMZM2G148277, GRMZM2G148485, GRMZM2G148586, GRMZM2G148884,
GRMZM2G149104, GRMZM2G149272, GRMZM2G149323, GRMZM2G149520, GRMZM2G149894, GRMZM2G150251, GRMZM2G150363, GRMZM2G150383, GRMZM2G150841, GRMZM2G151674, GRMZM2G151801, GRMZM2G151807, GRMZM2G152523, GRMZM2G152553, GRMZM2G152591, GRMZM2G152774, GRMZM2G152963, GRMZM2G154278, GRMZM2G154828, GRMZM2G155260, GRMZM2G155314, GRMZM2G155565, GRMZM2G155753, GRMZM2G156035, GRMZM2G156218,
GRMZM2G157806, GRMZM2G158568, GRMZM2G159307, GRMZM2G159448, GRMZM2G159849, GRMZM2G159854, GRMZM2G160046, GRMZM2G160237, GRMZM2G160927, GRMZM2G161959, GRMZM2G162056, GRMZM2G162119, GRMZM2G162316, GRMZM2G162727, GRMZM2G164663, GRMZM2G166481, GRMZM2G167568, GRMZM2G167863, GRMZM2G168196, GRMZM2G168439, GRMZM2G169198, GRMZM2G169263, GRMZM2G169648, GRMZM2G170472, GRMZM2G170588,
GRMZM2G170857, GRMZM2G170878, GRMZM2G172491, GRMZM2G172956, GRMZM2G175269, GRMZM2G175912, GRMZM2G176660, GRMZM2G176905, GRMZM2G177273, GRMZM2G177391, GRMZM2G178287, GRMZM2G178681, GRMZM2G179317, GRMZM2G179802, GRMZM2G180605, GRMZM2G180720, GRMZM2G181051, GRMZM2G302323, GRMZM2G303010, GRMZM2G305582, GRMZM2G311316, GRMZM2G312939, GRMZM2G313646, GRMZM2G314233, GRMZM2G315558,
GRMZM2G319760, GRMZM2G320399, GRMZM2G323789, GRMZM2G325008, GRMZM2G325575, GRMZM2G328500, GRMZM2G328961, GRMZM2G329791, GRMZM2G331368, GRMZM2G332562, GRMZM2G333140, GRMZM2G333377, GRMZM2G334556, GRMZM2G335694, GRMZM2G338327, GRMZM2G339344, GRMZM2G342628, GRMZM2G343859, GRMZM2G344323, GRMZM2G344837, GRMZM2G346113, GRMZM2G348578, GRMZM2G350819, GRMZM2G352619, GRMZM2G352959,
GRMZM2G353276, GRMZM2G353718, GRMZM2G354956, GRMZM2G359217, GRMZM2G359505, GRMZM2G360677, GRMZM2G362926, GRMZM2G363186, GRMZM2G363429, GRMZM2G365197, GRMZM2G366077, GRMZM2G366434, GRMZM2G366935, GRMZM2G369445, GRMZM2G369803, GRMZM2G371063, GRMZM2G371313, GRMZM2G372077, GRMZM2G372398, GRMZM2G373527, GRMZM2G375675, GRMZM2G377477, GRMZM2G378547, GRMZM2G386811, GRMZM2G390358,
GRMZM2G392956, GRMZM2G395267, GRMZM2G395853, GRMZM2G399383, GRMZM2G399598, GRMZM2G399901, GRMZM2G402806, GRMZM2G405844, GRMZM2G406631, GRMZM2G407783, GRMZM2G409062, GRMZM2G412492, GRMZM2G412899, GRMZM2G415117, GRMZM2G417070, GRMZM2G417382, GRMZM2G417583, GRMZM2G418256, GRMZM2G418985, GRMZM2G419436, GRMZM2G420733, GRMZM2G421911, GRMZM2G423555, GRMZM2G426964, GRMZM2G427350,
GRMZM2G429781, GRMZM2G430029, GRMZM2G430371, GRMZM2G430518, GRMZM2G430729, GRMZM2G433731, GRMZM2G433801, GRMZM2G434561, GRMZM2G434669, GRMZM2G435756, GRMZM2G437314, GRMZM2G437481, GRMZM2G438253, GRMZM2G438378, GRMZM2G438841, GRMZM2G440866, GRMZM2G441748, GRMZM2G449355, GRMZM2G450166, GRMZM2G450937, GRMZM2G452453, GRMZM2G452529, GRMZM2G452935, GRMZM2G453111, GRMZM2G455115,
GRMZM2G455243, GRMZM2G456471, GRMZM2G457697, GRMZM2G458437, GRMZM2G460407, GRMZM2G460793, GRMZM2G460860, GRMZM2G461465, GRMZM2G463462, GRMZM2G465182, GRMZM2G465383, GRMZM2G465764, GRMZM2G465977, GRMZM2G466281, GRMZM2G466982, GRMZM2G468439, GRMZM2G469002, GRMZM2G469469, GRMZM2G470862, GRMZM2G472643, GRMZM2G474777, GRMZM2G476555, GRMZM2G480516, GRMZM2G484087, GRMZM2G508840,
GRMZM2G510127, GRMZM2G511451, GRMZM2G530234, GRMZM2G552793, GRMZM2G559088, GRMZM2G700378, GRMZM2G700443, GRMZM2G700700, GRMZM2G700794, GRMZM2G701207, GRMZM2G701246, GRMZM2G702059, GRMZM2G702094, GRMZM2G702100, GRMZM2G702256, GRMZM2G702578, GRMZM2G702806, GRMZM2G703156, GRMZM2G703299, GRMZM2G703307, GRMZM2G703772, GRMZM5G800734, GRMZM5G804191, GRMZM5G805389, GRMZM5G805906,
GRMZM5G806818, GRMZM5G807294, GRMZM5G808737, GRMZM5G814154, GRMZM5G814904, GRMZM5G817559, GRMZM5G818194, GRMZM5G821611, GRMZM5G825648, GRMZM5G825707, GRMZM5G830632, GRMZM5G830776, GRMZM5G834830, GRMZM5G836378, GRMZM5G836424, GRMZM5G839920, GRMZM5G844628, GRMZM5G846506, GRMZM5G848124, GRMZM5G855860, GRMZM5G856837, GRMZM5G862757, GRMZM5G863344, GRMZM5G864335, GRMZM5G864363,
GRMZM5G864407, GRMZM5G866979, GRMZM5G867983, GRMZM5G868966, GRMZM5G873916, GRMZM5G874736, GRMZM5G876242, GRMZM5G877884, GRMZM5G878607, GRMZM5G885473, GRMZM5G890241, GRMZM5G894515, GRMZM5G895383, GRMZM5G896048, GRMZM6G192875, GRMZM6G577626, GRMZM6G699895, MIR395n, MIR395o, pht13, sbp23
